MapMan bin: RNA biosynthesis > RNA polymerase II-dependent transcription > transcription co-activation > SAGA complex > HAT histone acetyltransferase module > component ADA3
Species: Miscanthus sinensis
Database: MapMan bin assignment (PLAZA 5.0)
Identifier: 15.3.4.3.1.3
Parent bin: RNA biosynthesis > RNA polymerase II-dependent transcription > transcription co-activation > SAGA complex > HAT histone acetyltransferase module

Genes assigned to this bin (4):
Misin06G405700, MisinT078000, Misin17G008300, Misin05G395700
